Ergothioneine biosynthesis in Streptomyces kanasensis

Class: Amino-acid biosynthesis. Proteins placed by automatic annotation (unreviewed entries).

Member: L-histidine N(alpha)-methyltransferase (EC 2.1.1.44). Genes: egtD (ATE80_21480, A0A100Y388)
  L-histidine + 3 S-adenosyl-L-methionine = hercynine + 3 S-adenosyl-L-homocysteine + 3 H(+) [RHEA:38471]
Member: gamma-glutamyl hercynylcysteine S-oxide synthase (EC 1.14.99.50). Genes: egtB (ATE80_21470, A0A100Y352)
  gamma-L-glutamyl-L-cysteine + hercynine + O2 = gamma-L-glutamyl-hercynylcysteine S-oxide + H2O [RHEA:42672]
Member: gamma-glutamyl hercynylcysteine S-oxide hydrolase (EC 3.5.1.118). Genes: egtC (ATE80_21475, A0A100Y334)
  gamma-L-glutamyl-hercynylcysteine S-oxide + H2O = S-(hercyn-2-yl)-L-cysteine S-oxide + L-glutamate [RHEA:42684]
